Pathway: Propanoate metabolism - Nordella sp. HKS 07
KEGG pathway noh00640
Organism: Nordella sp. HKS 07 (Prokaryotes > Bacteria > Alphaproteobacteria > Nordella)
Derived from the reference map by orthology, which does not show that the pathway is active here.
Class: Metabolism > Carbohydrate metabolism

## Propanoyl-CoA metabolism, propanoyl-CoA => succinyl-CoA (module M00741, complete in this genome)
(1) Propanoyl-CoA => (S)-Methylmalonyl-CoA. ATP + Propanoyl-CoA + HCO3- <=> ADP + Orthophosphate + (S)-Methylmalonyl-CoA (R01859, EC 6.4.1.3). Catalysed by propionyl-CoA carboxylase alpha subunit: G5V57_28260; propionyl-CoA carboxylase beta subunit: G5V57_27615.
(2) (S)-Methylmalonyl-CoA <=> (R)-Methylmalonyl-CoA. (R)-Methylmalonyl-CoA <=> (S)-Methylmalonyl-CoA (R02765, EC 5.1.99.1). Catalysed by methylmalonyl-CoA/ethylmalonyl-CoA epimerase: mce (G5V57_27800), G5V57_31105.
(3) (R)-Methylmalonyl-CoA <=> Succinyl-CoA (R00833, EC 5.4.99.2). Catalysed by methylmalonyl-CoA mutase: scpA (G5V57_18885), G5V57_18890.

## Further reactions
  Propenoyl-CoA <=> 3-Hydroxypropionyl-CoA. 3-Hydroxypropionyl-CoA <=> Propenoyl-CoA + H2O (R03045, EC 4.2.1.17). Catalysed by enoyl-CoA hydratase: G5V57_13880.
  3-Oxopropanoate => Acetyl-CoA. 3-Oxopropanoate + CoA + NAD+ <=> Acetyl-CoA + CO2 + NADH + H+ (R00705, EC 1.2.1.18, 1.2.1.27). Catalysed by malonate-semialdehyde dehydrogenase (acetylating) / methylmalonate-semialdehyde dehydrogenase: G5V57_09675, G5V57_14920.
  3-Oxopropanoate => Acetyl-CoA. 3-Oxopropanoate + CoA + NADP+ <=> Acetyl-CoA + CO2 + NADPH + H+ (R00706, EC 1.2.1.18). Catalysed by malonate-semialdehyde dehydrogenase (acetylating) / methylmalonate-semialdehyde dehydrogenase: G5V57_09675, G5V57_14920.
  (Z)-But-2-ene-1,2,3-tricarboxylate <=> (2S,3R)-3-Hydroxybutane-1,2,3-tricarboxylate. (2S,3R)-3-Hydroxybutane-1,2,3-tricarboxylate <=> (Z)-But-2-ene-1,2,3-tricarboxylate + H2O (R04425, EC 4.2.1.99). Catalysed by aconitate hydratase A / 2-methylisocitrate dehydratase: acnA (G5V57_07775).
  Propanoyl-CoA <=> Propionyladenylate. Propionyladenylate + CoA <=> AMP + Propanoyl-CoA (R00926, EC 6.2.1.1, 6.2.1.17). Catalysed by acetyl-CoA synthetase: acs (G5V57_09895); propionyl-CoA synthetase: G5V57_03510.
  Propionyladenylate <=> Propanoate. ATP + Propanoate <=> Diphosphate + Propionyladenylate (R01354, EC 6.2.1.1, 6.2.1.17). Catalysed by acetyl-CoA synthetase: acs; propionyl-CoA synthetase: G5V57_03510.
  Propanoate <=> Propanoyl-CoA. ATP + Propanoate + CoA <=> ADP + Orthophosphate + Propanoyl-CoA (R00920, EC 6.2.1.13). Catalysed by acetate---CoA ligase (ADP-forming): G5V57_33610.
  Propanoyl phosphate <=> Propanoyl-CoA. Propanoyl-CoA + Orthophosphate <=> Propanoyl phosphate + CoA (R00921, EC 2.3.1.8). Catalysed by phosphate acetyltransferase: G5V57_12235.
  Thiamin diphosphate + 2-Oxobutanoate => 2-(alpha-Hydroxypropyl)thiamine diphosphate. 2-Oxobutanoate + Thiamin diphosphate <=> 2-(alpha-Hydroxypropyl)thiamine diphosphate + CO2 (R10996, EC 1.2.4.4). Catalysed by 2-oxoisovalerate dehydrogenase E1 component: G5V57_00315.
  2-(alpha-Hydroxypropyl)thiamine diphosphate + Enzyme N6-(lipoyl)lysine <=> Enzyme N6-(S-propyldihydrolipoyl)lysine + Thiamin diphosphate (R10997, EC 1.2.4.4). Catalysed by 2-oxoisovalerate dehydrogenase E1 component: G5V57_00315.
  Enzyme N6-(dihydrolipoyl)lysine => Enzyme N6-(lipoyl)lysine. Enzyme N6-(dihydrolipoyl)lysine + NAD+ <=> Enzyme N6-(lipoyl)lysine + NADH + H+ (R07618, EC 1.8.1.4). Catalysed by dihydrolipoyl dehydrogenase: G5V57_09600, lpdA (G5V57_27570).
  Propanoate <=> Propanoyl-CoA. Acetyl-CoA + Propanoate <=> Acetate + Propanoyl-CoA (R00928, EC 2.8.3.1). Catalysed by propionate CoA-transferase: G5V57_23835.
  Propanoate <=> Propanoyl phosphate. ATP + Propanoate <=> ADP + Propanoyl phosphate (R01353, EC 2.7.2.1). Catalysed by acetate kinase: G5V57_22260.
  3-Oxopropanoate <=> beta-Alanine. L-Alanine + 3-Oxopropanoate <=> Pyruvate + beta-Alanine (R00907, EC 2.6.1.18). Catalysed by beta-alanine--pyruvate transaminase: G5V57_16290.
  beta-Alanine <=> 3-Oxopropanoate. beta-Alanine + 2-Oxoglutarate <=> 3-Oxopropanoate + L-Glutamate (R00908, EC 2.6.1.19). Catalysed by 4-aminobutyrate aminotransferase: G5V57_19500; 4-aminobutyrate aminotransferase / (S)-3-amino-2-methylpropionate transaminase / 5-aminovalerate transaminase: gabT (G5V57_09775).
  Acetyl-CoA => Malonyl-CoA. ATP + Acetyl-CoA + HCO3- <=> ADP + Orthophosphate + Malonyl-CoA (R00742, EC 6.4.1.2). Catalysed by acetyl-CoA carboxylase, biotin carboxylase subunit: G5V57_06070, accC (G5V57_25215); acetyl-CoA carboxylase carboxyl transferase subunit alpha: G5V57_04955; acetyl-CoA carboxylase carboxyl transferase subunit beta: G5V57_13760.
  Malonyl-CoA => Acetyl-CoA. Malonyl-CoA <=> Acetyl-CoA + CO2 (R00233, EC 4.1.1.9). Catalysed by malonyl-CoA decarboxylase: G5V57_02500.
  (S)-Methylmalonate semialdehyde => Propanoyl-CoA. (S)-Methylmalonate semialdehyde + CoA + NAD+ <=> Propanoyl-CoA + CO2 + NADH + H+ (R00935, EC 1.2.1.27). Catalysed by malonate-semialdehyde dehydrogenase (acetylating) / methylmalonate-semialdehyde dehydrogenase: G5V57_09675, G5V57_14920.
  Succinate <=> Succinyl-CoA. ATP + Succinate + CoA <=> ADP + Orthophosphate + Succinyl-CoA (R00405, EC 6.2.1.5). Catalysed by succinyl-CoA synthetase alpha subunit: sucD (G5V57_09615); succinyl-CoA synthetase beta subunit: sucC (G5V57_09620).
  (S)-Lactate <=> Lactoyl-CoA. Lactoyl-CoA + Propanoate <=> (S)-Lactate + Propanoyl-CoA (R01449, EC 2.8.3.1). Catalysed by propionate CoA-transferase: G5V57_23835.

## Modules complete in this genome
  Propanoyl-CoA metabolism, propanoyl-CoA => succinyl-CoA (M00741)
